Pathway: Naphthalene degradation - Devosia oryziradicis
KEGG pathway doy00626
Organism: Devosia oryziradicis (Prokaryotes > Bacteria > Alphaproteobacteria > Devosia)
The steps and any description are KEGG's general ones. This genome's genes are matched to them by orthology.
Class: Metabolism > Xenobiotics biodegradation and metabolism

[Reactions]
1-Hydroxymethylnaphthalene => 1-Naphthaldehyde. 1-Hydroxymethylnaphthalene + NAD+ <=> 1-Naphthaldehyde + NADH + H+ (R06917, EC 1.1.1.1). Catalysed by alcohol dehydrogenase: JI749_10250; S-(hydroxymethyl)glutathione dehydrogenase / alcohol dehydrogenase: JI749_10530.
(2-Naphthyl)methanol => 2-Naphthaldehyde. (2-Naphthyl)methanol + NAD+ <=> 2-Naphthaldehyde + NADH + H+ (R06927, EC 1.1.1.1). Catalysed by alcohol dehydrogenase: JI749_10250; S-(hydroxymethyl)glutathione dehydrogenase / alcohol dehydrogenase: JI749_10530.
